AGORA2 Escherichia albertii EC06 170: Folate metabolism
Organism: Escherichia albertii EC06 170
21 reactions and 16 genes.

1. 4-amino-4-deoxychorismate synthase (ADCS), EC 2.6.1.85
   chorismate + L-glutamine -> 4-amino-4-deoxychorismate + L-glutamate  (cytosol)
   Genes: Escherichia_albertii_EC06_170__.RAST.CDS.3388 or Escherichia_albertii_EC06_170__.RAST.CDS.1340 or Escherichia_albertii_EC06_170__.RAST.CDS.1791

2. 4-aminobenzoate synthase (ADCL), EC 4.1.3.38
   4-amino-4-deoxychorismate -> 4-Aminobenzoate + H+ + Pyruvate  (cytosol)
   Genes: Escherichia_albertii_EC06_170__.RAST.CDS.1129

3. dihydropteroate synthase (DHPS), EC 2.5.1.15
   2-Amino-4-hydroxy-6-hydroxymethyl-7,8-dihydropteridine + 4-Aminobenzoate -> Dihydropteroate + H2O  (cytosol)
   Genes: Escherichia_albertii_EC06_170__.RAST.CDS.3231

4. dihydrofolate synthase (DHFS), EC 6.3.2.12
   ATP + Dihydropteroate + L-glutamate -> ADP + 7,8-Dihydrofolate + H+ + phosphate  (cytosol)
   Genes: Escherichia_albertii_EC06_170__.RAST.CDS.2402 and Escherichia_albertii_EC06_170__.RAST.CDS.2402

5. dihydrofolate reductase (DHFOR2), EC 1.5.1.3
   7,8-Dihydrofolate + NADP+ <-> Folate + NADPH  (cytosol)
   Genes: Escherichia_albertii_EC06_170__.RAST.CDS.1579 or Escherichia_albertii_EC06_170__.RAST.CDS.56

6. Dihydrofolate Reductase (DHFR), EC 1.5.1.3
   7,8-Dihydrofolate + H+ + NADPH <-> NADP+ + 5,6,7,8-Tetrahydrofolate  (cytosol)
   Genes: Escherichia_albertii_EC06_170__.RAST.CDS.1579 or Escherichia_albertii_EC06_170__.RAST.CDS.56

7. TetrahydrofolateL-glutamate gamma-ligase (ADP-forming) (FPGS_tm), EC 6.3.2.17
   ATP + L-glutamate + 5,6,7,8-Tetrahydrofolate -> ADP + H+ + phosphate + Tetrahydrofolyl-[Glu](2)  (cytosol)
   Genes: Escherichia_albertii_EC06_170__.RAST.CDS.2402 and Escherichia_albertii_EC06_170__.RAST.CDS.2402

8. dihydropteroate synthase (FOLD3), EC 2.5.1.15
   2-Amino-4-hydroxy-6-hydroxymethyl-7,8-dihydropteridine diphosphate + 4-Aminobenzoate -> Dihydropteroate + Diphosphate  (cytosol)
   Genes: Escherichia_albertii_EC06_170__.RAST.CDS.3231

9. Folylpolyglutamate Synthetase (10Fthf) (FPGS7), EC 6.3.2.17
   10-Formyltetrahydrofolate + ATP + 4 L-glutamate -> 10-formyltetrahydrofolate-[Glu](5) + ADP + 3 H2O + H+ + phosphate  (cytosol)
   Genes: Escherichia_albertii_EC06_170__.RAST.CDS.2402 and Escherichia_albertii_EC06_170__.RAST.CDS.2402

10. alkaline phosphatase (Dihydroneopterin) (AKP1), EC 3.1.3.1
   7,8-dihydroneopterin 3-triphosphate(4-) + 3 H2O -> Dihydroneopterin + 2 H+ + 3 phosphate  (cytosol)
   Genes: Escherichia_albertii_EC06_170__.RAST.CDS.400

11. dihydroneopterin aldolase (DHNPA), EC 4.1.2.25
   Dihydroneopterin -> 2-Amino-4-hydroxy-6-hydroxymethyl-7,8-dihydropteridine + glycolaldehyde  (cytosol)
   Genes: Escherichia_albertii_EC06_170__.RAST.CDS.3121

12. 2-amino-4-hydroxy-6-hydroxymethyldihydropteridine diphosphokinase (HPPK), EC 2.7.6.3
   2-Amino-4-hydroxy-6-hydroxymethyl-7,8-dihydropteridine + ATP -> 2-Amino-4-hydroxy-6-hydroxymethyl-7,8-dihydropteridine diphosphate + AMP + H+  (cytosol)
   Genes: Escherichia_albertii_EC06_170__.RAST.CDS.151

13. 5-Formethyltetrahydrofolate Cyclo-Ligase (FTHFCL), EC 6.3.3.2
   5-formyltetrahydrofolate(2-) + ATP -> ADP + 5,10-Methenyltetrahydrofolate + phosphate  (cytosol)
   Genes: Escherichia_albertii_EC06_170__.RAST.CDS.2928

14. Methenyltetrahydrofolate Cyclohydrolase (MTHFC), EC 3.5.4.9
   H2O + 5,10-Methenyltetrahydrofolate <-> 10-Formyltetrahydrofolate + H+  (cytosol)
   Genes: Escherichia_albertii_EC06_170__.RAST.CDS.528 and Escherichia_albertii_EC06_170__.RAST.CDS.528

15. formyltetrahydrofolate deformylase (FTHFD), EC 3.5.1.10
   10-Formyltetrahydrofolate + H2O -> Formate + H+ + 5,6,7,8-Tetrahydrofolate  (cytosol)
   Genes: Escherichia_albertii_EC06_170__.RAST.CDS.1255

16. Methylenetetrahydrofolate Dehydrogenase (NADP) (MTHFD), EC 1.5.1.5
   5,10-Methylenetetrahydrofolate + NADP+ <-> 5,10-Methenyltetrahydrofolate + NADPH  (cytosol)
   Genes: Escherichia_albertii_EC06_170__.RAST.CDS.528 and Escherichia_albertii_EC06_170__.RAST.CDS.528

17. methylenetetrahydrofolate reductase NADPH2 (METFR), EC 1.5.1.20
   5-Methyltetrahydrofolate + NADP+ <-> 2 H+ + 5,10-Methylenetetrahydrofolate + NADPH  (cytosol)
   Genes: Escherichia_albertii_EC06_170__.RAST.CDS.3996

18. GTP 7, 8-8, 9-Dihydrolase (r0120), EC 3.5.4.16
   GTP + H2O -> Formamidopyrimidine nucleoside triphosphate  (cytosol)
   Genes: Escherichia_albertii_EC06_170__.RAST.CDS.2233

19. Formamidopyrimidine Nucleoside Triphosphate 7, 8-8, 9-Dihydrolase (r0775), EC 3.5.4.16
   Formamidopyrimidine nucleoside triphosphate + H2O -> 2,5-Diaminopyrimidine nucleoside triphosphate + Formate + H+  (cytosol)
   Genes: Escherichia_albertii_EC06_170__.RAST.CDS.2233

20. GTP 7, 8-8, 9-Dihydrolase (r0777), EC 3.5.4.16
   2,5-Diaminopyrimidine nucleoside triphosphate -> 2,5-Diamino-6-(5-triphosphoryl-3,4-trihydroxy-2-oxopentyl)- amino-4-oxopyrimidine  (cytosol)
   Genes: Escherichia_albertii_EC06_170__.RAST.CDS.2233

21. 2-Amino-4-Hydroxy-6- (Erythro-1, 2, 3-Trihydroxypropyl) Dihydropteridine Triphosphate 7, 8-8, 9-Dihydrolase (r0708), EC 3.5.4.16
   7,8-dihydroneopterin 3-triphosphate(4-) + H2O -> 2,5-Diamino-6-(5-triphosphoryl-3,4-trihydroxy-2-oxopentyl)- amino-4-oxopyrimidine  (cytosol)
   Genes: Escherichia_albertii_EC06_170__.RAST.CDS.2233

Genes: Escherichia_albertii_EC06_170__.RAST.CDS.1129, Escherichia_albertii_EC06_170__.RAST.CDS.3388, Escherichia_albertii_EC06_170__.RAST.CDS.1340, Escherichia_albertii_EC06_170__.RAST.CDS.1791, Escherichia_albertii_EC06_170__.RAST.CDS.400, Escherichia_albertii_EC06_170__.RAST.CDS.1579, Escherichia_albertii_EC06_170__.RAST.CDS.56, Escherichia_albertii_EC06_170__.RAST.CDS.2402, Escherichia_albertii_EC06_170__.RAST.CDS.3121, Escherichia_albertii_EC06_170__.RAST.CDS.3231, Escherichia_albertii_EC06_170__.RAST.CDS.2928, Escherichia_albertii_EC06_170__.RAST.CDS.1255, Escherichia_albertii_EC06_170__.RAST.CDS.151, Escherichia_albertii_EC06_170__.RAST.CDS.3996, Escherichia_albertii_EC06_170__.RAST.CDS.528, Escherichia_albertii_EC06_170__.RAST.CDS.2233